Pathway: Vibrio cholerae infection - Photobacterium gaetbulicola
KEGG pathway pgb05110
Organism: Photobacterium gaetbulicola (Prokaryotes > Bacteria > other Gammaproteobacteria > Photobacterium)
Projected from a reference pathway through KEGG orthologs, so not all of it need apply to this organism.
Class: Human Diseases > Infectious disease: bacterial

## Interactions and regulation (reference wiring, genes placed by orthology)
- H744_2c2827 [hlyA] activates Cl- by phosphorylation.

## Genes
- H744_2c2827: hypothetical protein [K10948]
